A KEGG organism pathway
Organism: Agromyces archimandritae (Prokaryotes > Bacteria > Actinomycetota > Agromyces)
Projected from a reference pathway through KEGG orthologs, so not all of it need apply to this organism.

Genes
- G127AT_07865: single-stranded DNA-binding protein [K03111]
- G127AT_14955: single-stranded DNA-binding protein [K03111]
- recF (G127AT_07745): DNA replication/repair protein RecF [K03629]
- recO (G127AT_00895): DNA repair protein RecO [K03584]
- recR (G127AT_11275): recombination protein RecR [K06187]
- recA (G127AT_01905): recombinase RecA [K03553]
- polA (G127AT_15585): DNA polymerase I [K02335; EC 2.7.7.7]
- ruvA (G127AT_15295): Holliday junction branch migration protein RuvA [K03550]
- ruvB (G127AT_15300): Holliday junction branch migration DNA helicase RuvB [K03551; EC 5.6.2.4]
- ruvC (G127AT_15290): crossover junction endodeoxyribonuclease RuvC [K01159; EC 3.1.21.10]
- G127AT_05405: putative DNA binding domain-containing protein [K03655; EC 5.6.2.4]
- G127AT_10440: hypothetical protein [K03655; EC 5.6.2.4]
- G127AT_14475: ATP-dependent DNA helicase RecG [K03655; EC 5.6.2.4]
- dnaE (G127AT_01125): DNA polymerase III subunit alpha [K02337; EC 2.7.7.7]
- dnaN (G127AT_07750): DNA polymerase III subunit beta [K02338; EC 2.7.7.7]
- G127AT_11270: DNA polymerase III subunit gamma and tau [K02343; EC 2.7.7.7]
- holA (G127AT_01020): DNA polymerase III subunit delta [K02340; EC 2.7.7.7]
- G127AT_04095: DNA polymerase III subunit delta' [K02341; EC 2.7.7.7]
- G127AT_00185: 3'-5' exonuclease [K02342; EC 2.7.7.7]
- G127AT_05455: DNA polymerase III subunit epsilon [K02342; EC 2.7.7.7]
- G127AT_12985: 3'-5' exonuclease [K02342; EC 2.7.7.7]
- G127AT_15485: primosomal protein N' [K04066; EC 5.6.2.4]

This pathway is Homologous recombination - Agromyces archimandritae.
KEGG pathway aarc03440
Class: Genetic Information Processing > Replication and repair

Homologous recombination (HR) is essential for the accurate repair of DNA double-strand breaks (DSBs), potentially lethal lesions. HR takes place in the late S-G2 phase of the cell cycle and involves the generation of a single-stranded region of DNA, followed by strand invasion, formation of a Holliday junction, DNA synthesis using the intact strand as a template, branch migration and resolution. It is investigated that RecA/Rad51 family proteins play a central role. The breast cancer susceptibility protein Brca2 and the RecQ helicase BLM (Bloom syndrome mutated) are tumor suppressors that maintain genome integrity, at least in part, through HR.
